XMP biosynthesis via de novo pathway in Crypturellus soui

Class: Purine metabolism. Proteins placed by automatic annotation (unreviewed entries).

Sub-pathway: XMP from IMP
Step 1 of 1: IMP dehydrogenase (EC 1.1.1.205). Genes: Impdh2 (CRYSOU_R14381, A0A7K4K764)
  IMP + NAD(+) + H2O = XMP + NADH + H(+) [RHEA:11708]
